Pathway: Degradation of flavonoids - Tateyamaria omphalii
KEGG pathway tom00946
Organism: Tateyamaria omphalii (Prokaryotes > Bacteria > Alphaproteobacteria > Tateyamaria)
Derived from the reference map by orthology, which does not show that the pathway is active here.
Class: Metabolism > Biosynthesis of other secondary metabolites

[Reactions]
Daidzin => Daidzein. Daidzin + H2O <=> Daidzein + beta-D-Glucose (R13051, EC 3.2.1.21). Catalysed by beta-glucosidase: BWR18_00640.
Genistin => Genistein. Genistin + H2O <=> Genistein + beta-D-Glucose (R13052, EC 3.2.1.21). Catalysed by beta-glucosidase: BWR18_00640.
Isoquercitrin => Quercetin. Isoquercitrin + H2O <=> Quercetin + beta-D-Glucose (R13065, EC 3.2.1.21). Catalysed by beta-glucosidase: BWR18_00640.
Naringenin 7-O-beta-D-glucoside => Naringenin. Naringenin 7-O-beta-D-glucoside + H2O <=> Naringenin + beta-D-Glucose (R13081, EC 3.2.1.21). Catalysed by beta-glucosidase: BWR18_00640.
